Organism: Cenchrus purpureus
Source: MapMan bin assignment (PLAZA 5.0)

Genes assigned to this bin (6):
GWHGAORA014735 GWHGAORA025593 GWHGAORA034488 GWHGAORA061095 GWHGAORA064446 GWHGAORA064453

MapMan bin: Protein biosynthesis > organelle machinery > translation initiation > initiation factor (IF-3)
Identifier: 17.7.3.4
Parent bin: Protein biosynthesis > organelle machinery > translation initiation
